EMBL GEMs Legionella pneumophila subsp pneumophila str Philadelphia 1: Sterol Biosynthesis
Organism: Legionella pneumophila subsp pneumophila str Philadelphia 1
3 reactions and 1 gene.
The model file names no subsystems; reactions are grouped by the subsystem or pathway that their identifiers have in BiGG, VMH, KEGG or MetaCyc, so a group may be only a fragment of its pathway.

1. Mevalonate kinase  atp, EC 2.7.1.36
   ATP + R Mevalonate -> ADP + H+ + R 5 Phosphomevalonate  (cytosol)

2. Phosphomevalonate kinase, EC 2.7.4.2
   ATP + R 5 Phosphomevalonate -> ADP + R 5 Diphosphomevalonate  (cytosol)

3. Diphosphomevalonate decarboxylase, EC 4.1.1.33
   ATP + R 5 Diphosphomevalonate -> ADP + CO2 + Isopentenyl diphosphate + Phosphate  (cytosol)
   Genes: YP_096056.1